One subsystem of Hypericibacter-adhaerens (paromita98/RECONSTRUCTION-OF-GENOME-SCALE-METABOLIC-MODEL), a genome-scale metabolic model of Hypericibacter adhaerens: 26 reactions and 6 genes.

1. Succinyl-CoA:acetyl-CoA C-acyltransferase, EC 2.3.1.9, 2.3.1.16
   CoA + 3-Oxoadipyl-CoA => Acetyl-CoA + Succinyl-CoA  (cytosol)
   Genes: NZ_CP042582_1_4502391_4503671 or NZ_CP042582_1_4973085_4971922

2. acetyl-CoA:propanoyl-CoA 2-C-acetyltransferase, EC 2.3.1.9, 2.3.1.16
   Acetyl-CoA + Propionyl-CoA <=> CoA + 2-Methylacetoacetyl-CoA  (cytosol)
   Genes: NZ_CP042582_1_4502391_4503671 or NZ_CP042582_1_4973085_4971922

3. butanoyl-CoA:acetyl-CoA C-butanoyltransferase, EC 2.3.1.9, 2.3.1.16
   Acetyl-CoA + Butyryl-CoA <=> CoA + 3-Oxohexanoyl-CoA  (cytosol)
   Genes: NZ_CP042582_1_4502391_4503671 or NZ_CP042582_1_4973085_4971922

4. Octanoyl-CoA:acetyl-CoA C-acyltransferase, EC 2.3.1.9, 2.3.1.16
   Acetyl-CoA + Octanoyl-CoA <=> CoA + 3-Oxodecanoyl-CoA  (cytosol)
   Genes: NZ_CP042582_1_4502391_4503671 or NZ_CP042582_1_4973085_4971922

5. myristoyl-CoA:acetylCoA C-myristoyltransferase, EC 2.3.1.9, 2.3.1.16
   Acetyl-CoA + Myristoyl-CoA <=> CoA + 3-Oxopalmitoyl-CoA  (cytosol)
   Genes: NZ_CP042582_1_4502391_4503671 or NZ_CP042582_1_4973085_4971922

6. Decanoyl-CoA:acetyl-CoA C-acyltransferase, EC 2.3.1.9, 2.3.1.16
   Acetyl-CoA + Decanoyl-CoA <=> CoA + 3-Oxododecanoyl-CoA  (cytosol)
   Genes: NZ_CP042582_1_4502391_4503671 or NZ_CP042582_1_4973085_4971922

7. Hexanoyl-CoA:acetyl-CoA C-acyltransferase, EC 2.3.1.9, 2.3.1.16
   Acetyl-CoA + Hexanoyl-CoA <=> CoA + 3-Oxooctanoyl-CoA  (cytosol)
   Genes: NZ_CP042582_1_4502391_4503671 or NZ_CP042582_1_4973085_4971922

8. rxn03796, EC 2.3.1.9, 2.3.1.16
   CoA + Benzoyl acetyl-CoA <=> H+ + Acetyl-CoA + Benzoyl-CoA  (cytosol)
   Genes: NZ_CP042582_1_4502391_4503671 or NZ_CP042582_1_4973085_4971922

9. Acyl-CoA:acetyl-CoA C-acyltransferase, EC 2.3.1.9, 2.3.1.16
   Acetyl-CoA + Acyl-CoA <=> CoA + 3-Oxoacyl-CoA  (cytosol)
   Genes: NZ_CP042582_1_4502391_4503671 or NZ_CP042582_1_4973085_4971922

10. Lauroyl-CoA:acetyl-CoA C-acyltransferase, EC 2.3.1.9, 2.3.1.16
   Acetyl-CoA + Lauroyl-CoA <=> CoA + 3-Oxotetradecanoyl-CoA  (cytosol)
   Genes: NZ_CP042582_1_4502391_4503671 or NZ_CP042582_1_4973085_4971922

11. rxn07681, EC 2.3.1.9, 2.3.1.16
   Acetyl-CoA + OPC6-CoA <=> CoA + 3-Oxo-OPC8-CoA  (cytosol)
   Genes: NZ_CP042582_1_4502391_4503671 or NZ_CP042582_1_4973085_4971922

12. rxn07685, EC 2.3.1.9, 2.3.1.16
   Acetyl-CoA + OPC4-CoA <=> CoA + 3-Oxo-OPC6-CoA  (cytosol)
   Genes: NZ_CP042582_1_4502391_4503671 or NZ_CP042582_1_4973085_4971922

13. rxn07689, EC 2.3.1.9, 2.3.1.16
   Acetyl-CoA + (+)-7-Isojasmonic acid CoA <=> CoA + 3-Oxo-OPC4-CoA  (cytosol)
   Genes: NZ_CP042582_1_4502391_4503671 or NZ_CP042582_1_4973085_4971922

14. rxn07727, EC 2.3.1.9, 2.3.1.16
   Acetyl-CoA + (4Z,7Z,10Z,13Z,16Z,19Z)-Docosahexaenoyl-CoA <=> CoA + (6Z,9Z,12Z,15Z,18Z,21Z)-3-Oxotetracosahexa-6,9,12,15,18,21-enoyl-CoA  (cytosol)
   Genes: NZ_CP042582_1_4502391_4503671 or NZ_CP042582_1_4973085_4971922

15. rxn07743, EC 2.3.1.9, 2.3.1.16
   Acetyl-CoA + (4Z,7Z,10Z,13Z,16Z)-Docosapentaenoyl-CoA <=> CoA + (6Z,9Z,12Z,15Z,18Z)-3-Oxotetracosapenta-6,9,12,15,18-enoyl-CoA  (cytosol)
   Genes: NZ_CP042582_1_4502391_4503671 or NZ_CP042582_1_4973085_4971922

16. 7-methyl-3-oxo-6-octenoyl-CoA:acetyl-CoA C-acyltransferase, EC 2.3.1.9, 2.3.1.16
   CoA + 7-Methyl-3-oxo-6-octenoyl-CoA <=> Acetyl-CoA + 5-Methylhex-4-enoyl-CoA  (cytosol)
   Genes: NZ_CP042582_1_4502391_4503671 or NZ_CP042582_1_4973085_4971922

17. 3-methylcrotonyl-CoA:acetyl-CoA C-acyltransferase, EC 2.3.1.9, 2.3.1.16
   CoA + 5-Methyl-3-oxo-4-hexenoyl-CoA <=> H+ + Acetyl-CoA + Dimethylacryloyl-CoA  (cytosol)
   Genes: NZ_CP042582_1_4502391_4503671 or NZ_CP042582_1_4973085_4971922

18. 8-[(1R,2R)-3-oxo-2-{(Z)-pent-2-enyl}cyclopentyl]octanoate:NADP+ 4-oxidoreductase, EC 1.3.1.42
   NADP + OPC-8:0 <=> H+ + NADPH + 12-OPDA  (cytosol)
   Genes: NZ_CP042582_1_1093381_1094454 or NZ_CP042582_1_2527739_2526669 or NZ_CP042582_1_4878490_4879551

19. acetyl-CoA C-acyltransferase, putative / 3-ketoacyl-CoA thiolase, putative, EC 2.3.1.9, 2.3.1.16
   CoA + 3alpha,7alpha-Dihydroxy-5beta-24-oxocholestanoyl-CoA => Propionyl-CoA + Chenodeoxyglycocholoyl-CoA  (cytosol)
   Genes: NZ_CP042582_1_4502391_4503671 or NZ_CP042582_1_4973085_4971922

20. Acyl-CoA hydrolase, EC 3.1.2.20
   H2O + Acyl-CoA => 2 H+ + CoA + Carboxylic acid  (cytosol)

21. 3-ketoacyl-CoA thiolase, EC 2.3.1.9, 2.3.1.16
   CoA + 3-Oxostearoyl-CoA => H+ + Acetyl-CoA + Palmitoyl-CoA  (cytosol)
   Genes: NZ_CP042582_1_4502391_4503671 or NZ_CP042582_1_4973085_4971922

22. acyl-CoA oxidase (hexadecanoyl-CoA), peroxisomal, EC 1.3.3.6
   O2 + Palmitoyl-CoA => H2O2 + (2E)-Hexadecenoyl-CoA  (cytosol)
   Genes: NZ_CP042582_1_3042916_3044061

23. acyl-CoA oxidase (octadecanoyl-CoA), peroxisomal, EC 1.3.3.6
   H+ + O2 + strcoa => H2O2 + (2E)-Octadecenoyl-CoA  (cytosol)
   Genes: NZ_CP042582_1_3042916_3044061

24. acyl-CoA oxidase, EC 1.3.3.6
   O2 + Myristoyl-CoA => H2O2 + (2E)-Tetradecenoyl-CoA  (cytosol)
   Genes: NZ_CP042582_1_3042916_3044061

25. acyl-CoA oxidase (dodecanoyl-CoA), peroxisomal, EC 1.3.3.6
   O2 + Lauroyl-CoA => H2O2 + (2E)-Dodecenoyl-CoA  (cytosol)
   Genes: NZ_CP042582_1_3042916_3044061

26. acyl-CoA oxidase (decanoyl-CoA), peroxisomal, EC 1.3.3.6
   O2 + Decanoyl-CoA => H2O2 + (2E)-Decenoyl-CoA  (cytosol)
   Genes: NZ_CP042582_1_3042916_3044061

Subsystem: jasmonic acid biosynthesis